A KEGG organism pathway
Organism: Apteryx rowi (Okarito brown kiwi) (Eukaryotes > Animals > Birds > Palaeognathae)
Derived from the reference map by orthology, which does not show that the pathway is active here.

## Reaction sequence 1
1. Dimethylallyl diphosphate + Isopentenyl diphosphate => Geranyl diphosphate. Dimethylallyl diphosphate + Isopentenyl diphosphate <=> Diphosphate + Geranyl diphosphate (R01658, EC 2.5.1.1). Catalysed by farnesyl diphosphate synthase: FDPS (112978223); geranylgeranyl diphosphate synthase, type III: GGPS1 (112964538).
2. Geranyl diphosphate + Isopentenyl diphosphate => trans,trans-Farnesyl diphosphate. Geranyl diphosphate + Isopentenyl diphosphate <=> Diphosphate + trans,trans-Farnesyl diphosphate (R02003, EC 2.5.1.10). Catalysed by farnesyl diphosphate synthase: FDPS; geranylgeranyl diphosphate synthase, type III: GGPS1.
3. trans,trans-Farnesyl diphosphate + Isopentenyl diphosphate => Geranylgeranyl diphosphate. trans,trans-Farnesyl diphosphate + Isopentenyl diphosphate <=> Diphosphate + Geranylgeranyl diphosphate (R02061, EC 2.5.1.29). Catalysed by geranylgeranyl diphosphate synthase, type III: GGPS1.

## Reaction sequence 2 (genes listed for only part of it)
1. Acetyl-CoA <=> Acetoacetyl-CoA. 2 Acetyl-CoA <=> CoA + Acetoacetyl-CoA (R00238, EC 2.3.1.9). Catalysed by acetyl-CoA C-acetyltransferase: ACAT2 (112966423), ACAT1 (112967804).
2. Acetoacetyl-CoA + Acetyl-CoA => (S)-3-Hydroxy-3-methylglutaryl-CoA. (S)-3-Hydroxy-3-methylglutaryl-CoA + CoA <=> Acetyl-CoA + H2O + Acetoacetyl-CoA (R01978, EC 2.3.3.10). Catalysed by hydroxymethylglutaryl-CoA synthase: HMGCS1 (112964620), HMGCS2 (112977163).
3. (S)-3-Hydroxy-3-methylglutaryl-CoA => (R)-Mevalonate. (R)-Mevalonate + CoA + 2 NADP+ <=> (S)-3-Hydroxy-3-methylglutaryl-CoA + 2 NADPH + 2 H+ (R02082, EC 1.1.1.34). Catalysed by hydroxymethylglutaryl-CoA reductase (NADPH): HMGCR (112961814).
4. (R)-Mevalonate => (R)-5-Phosphomevalonate. ATP + (R)-Mevalonate <=> ADP + (R)-5-Phosphomevalonate (R02245, EC 2.7.1.36). Catalysed by mevalonate kinase: MVK (112963373).
5. (R)-5-Phosphomevalonate => (R)-5-Diphosphomevalonate. Reaction R03245. No gene is listed for this step.
6. (R)-5-Diphosphomevalonate => Isopentenyl diphosphate. ATP + (R)-5-Diphosphomevalonate <=> ADP + Orthophosphate + Isopentenyl diphosphate + CO2 (R01121, EC 4.1.1.33). Catalysed by diphosphomevalonate decarboxylase: MVD (112978489).
7. Isopentenyl diphosphate <=> Dimethylallyl diphosphate (R01123, EC 5.3.3.2). Catalysed by isopentenyl-diphosphate Delta-isomerase: 112967781.

## Further reactions
  trans,trans-Farnesyl diphosphate => ditrans,polycis-Polyprenyl diphosphate. trans,trans-Farnesyl diphosphate + n Isopentenyl diphosphate <=> ditrans,polycis-Polyprenyl diphosphate + n Diphosphate (R05556, EC 2.5.1.87). Catalysed by ditrans,polycis-polyprenyl diphosphate synthase: DHDDS (112964395); dehydrodolichyl diphosphate syntase complex subunit NUS1: NUS1 (112966152).
  trans,trans-Farnesyl diphosphate => all-trans-Decaprenyl diphosphate. trans,trans-Farnesyl diphosphate + 7 Isopentenyl diphosphate <=> all-trans-Decaprenyl diphosphate + 7 Diphosphate (R09249, EC 2.5.1.91). Catalysed by decaprenyl-diphosphate synthase subunit 1: PDSS1 (112966069); decaprenyl-diphosphate synthase subunit 2: PDSS2 (112966051).
  trans,trans-Farnesyl diphosphate => S-Farnesyl protein. trans,trans-Farnesyl diphosphate + Protein-cysteine <=> S-Farnesyl protein + Diphosphate (R09844, EC 2.5.1.58). Catalysed by protein farnesyltransferase subunit beta: 112971677; protein farnesyltransferase/geranylgeranyltransferase type-1 subunit alpha: FNTA (112972297).
  S-Farnesyl protein => Protein C-terminal S-farnesyl-L-cysteine. S-Farnesyl protein + H2O <=> Protein C-terminal S-farnesyl-L-cysteine + Peptide (R09845, EC 3.4.24.84). Catalysed by STE24 endopeptidase: ZMPSTE24 (112971195).
  Protein C-terminal S-farnesyl-L-cysteine => Protein C-terminal S-farnesyl-L-cysteine methyl ester. S-Adenosyl-L-methionine + Protein C-terminal S-farnesyl-L-cysteine <=> S-Adenosyl-L-homocysteine + Protein C-terminal S-farnesyl-L-cysteine methyl ester (R04496, EC 2.1.1.100). Catalysed by protein-S-isoprenylcysteine O-methyltransferase: ICMT (112975500).
  Farnesylcysteine => 2-trans,6-trans-Farnesal. Farnesylcysteine + Oxygen + H2O <=> 2-trans,6-trans-Farnesal + L-Cysteine + Hydrogen peroxide (R09562, EC 1.8.3.5, 1.8.3.6). Catalysed by prenylcysteine oxidase / farnesylcysteine lyase: PCYOX1 (112973628).

Name of this pathway: Terpenoid backbone biosynthesis - Apteryx rowi (Okarito brown kiwi)
KEGG pathway arow00900
Class: Metabolism > Metabolism of terpenoids and polyketides

Terpenoids, also known as isoprenoids, are a large class of natural products consisting of isoprene (C5) units. There are two biosynthetic pathways, the mevalonate pathway and the non-mevalonate pathway or the MEP/DOXP pathway, for the terpenoid building blocks: isopentenyl diphosphate (IPP) and dimethylallyl diphosphate (DMAPP). The action of prenyltransferases then generates higher-order building blocks: geranyl diphosphate (GPP), farsenyl diphosphate (FPP), and geranylgeranyl diphosphate (GGPP), which are the precursors of monoterpenoids (C10), sesquiterpenoids (C15), and diterpenoids (C20), respectively. Condensation of these building blocks gives rise to the precursors of sterols (C30) and carotenoids (C40). The MEP/DOXP pathway is absent in higher animals and fungi, but in green plants the MEP/DOXP and mevalonate pathways co-exist in separate cellular compartments. The MEP/DOXP pathway, operating in the plastids, is responsible for the formation of essential oil monoterpenes and linalyl acetate, some sesquiterpenes, diterpenes, and carotenoids and phytol. The mevalonate pathway, operating in the cytosol, gives rise to triterpenes, sterols, and most sesquiterpenes.

## Modules complete in this genome
  C10-C20 isoprenoid biosynthesis, non-plant eukaryotes (M00367)
